IMP biosynthesis via de novo pathway in Mesorhizobium alhagi CCNWXJ12-2

Class: Purine metabolism. Proteins placed by automatic annotation (unreviewed entries).

Sub-pathway: IMP from 5-formamido-1-(5-phospho-D-ribosyl)imidazole-4-carboxamide
Step 1 of 1: IMP cyclohydrolase (EC 3.5.4.10); phosphoribosylaminoimidazolecarboxamide formyltransferase (EC 2.1.2.3). Genes: purH (MAXJ12_04754, H0HLE0)
  IMP + H2O = 5-formamido-1-(5-phospho-D-ribosyl)imidazole-4-carboxamide [RHEA:18445]
  (6R)-10-formyltetrahydrofolate + 5-amino-1-(5-phospho-beta-D-ribosyl)imidazole-4-carboxamide = 5-formamido-1-(5-phospho-D-ribosyl)imidazole-4-carboxamide + (6S)-5,6,7,8-tetrahydrofolate [RHEA:22192]

Sub-pathway: N(1)-(5-phospho-D-ribosyl)glycinamide from 5-phospho-alpha-D-ribose 1-diphosphate
Step 1 of 2: amidophosphoribosyltransferase (EC 2.4.2.14). Genes: purF (MAXJ12_12172, H0HQK4)
  5-phospho-beta-D-ribosylamine + L-glutamate + diphosphate = 5-phospho-alpha-D-ribose 1-diphosphate + L-glutamine + H2O [RHEA:14905]
Step 2 of 2: phosphoribosylamine--glycine ligase (EC 6.3.4.13). Genes: purD (MAXJ12_28633, H0HZU0)
  5-phospho-beta-D-ribosylamine + glycine + ATP = N(1)-(5-phospho-beta-D-ribosyl)glycinamide + ADP + phosphate + H(+) [RHEA:17453]

Sub-pathway: N(2)-formyl-N(1)-(5-phospho-D-ribosyl)glycinamide from N(1)-(5-phospho-D-ribosyl)glycinamide (10-formyl THF route)
Step 1 of 1: phosphoribosylglycinamide formyltransferase 1 (EC 2.1.2.2). Genes: purN (MAXJ12_11887, H0HQE7)
  N(1)-(5-phospho-beta-D-ribosyl)glycinamide + (6R)-10-formyltetrahydrofolate = N(2)-formyl-N(1)-(5-phospho-beta-D-ribosyl)glycinamide + (6S)-5,6,7,8-tetrahydrofolate + H(+) [RHEA:15053]

Sub-pathway: 5-amino-1-(5-phospho-D-ribosyl)imidazole from N(2)-formyl-N(1)-(5-phospho-D-ribosyl)glycinamide
Step 1 of 2: phosphoribosylformylglycinamidine synthase (EC 6.3.5.3). Genes: purS (MAXJ12_14840, H0HS30), purL (MAXJ12_14860, H0HS34)
  N(2)-formyl-N(1)-(5-phospho-beta-D-ribosyl)glycinamide + L-glutamine + ATP + H2O = 2-formamido-N(1)-(5-O-phospho-beta-D-ribosyl)acetamidine + L-glutamate + ADP + phosphate + H(+) [RHEA:17129]
Step 1 of 2: phosphoribosylformylglycinamidine synthase (EC 6.3.5.3); glutaminase (EC 3.5.1.2). Genes: purQ (MAXJ12_14850, H0HS32)
  N(2)-formyl-N(1)-(5-phospho-beta-D-ribosyl)glycinamide + L-glutamine + ATP + H2O = 2-formamido-N(1)-(5-O-phospho-beta-D-ribosyl)acetamidine + L-glutamate + ADP + phosphate + H(+) [RHEA:17129]
  L-glutamine + H2O = L-glutamate + NH4(+) [RHEA:15889]
Step 2 of 2: phosphoribosylformylglycinamidine cyclo-ligase (EC 6.3.3.1). Genes: purM (MAXJ12_11882, H0HQE6)
  2-formamido-N(1)-(5-O-phospho-beta-D-ribosyl)acetamidine + ATP = 5-amino-1-(5-phospho-beta-D-ribosyl)imidazole + ADP + phosphate + H(+) [RHEA:23032]

Sub-pathway: 5-amino-1-(5-phospho-D-ribosyl)imidazole-4-carboxylate from 5-amino-1-(5-phospho-D-ribosyl)imidazole (N5-CAIR route)
Step 1 of 2: 5-(carboxyamino)imidazole ribonucleotide synthase (EC 6.3.4.18). Genes: purK (MAXJ12_06038, H0HM44)
  5-amino-1-(5-phospho-beta-D-ribosyl)imidazole + hydrogencarbonate + ATP = 5-carboxyamino-1-(5-phospho-D-ribosyl)imidazole + ADP + phosphate + 2 H(+) [RHEA:19317]
Step 2 of 2: 5-(carboxyamino)imidazole ribonucleotide mutase (EC 5.4.99.18). Genes: purE (MAXJ12_06033, H0HM43)
  5-carboxyamino-1-(5-phospho-D-ribosyl)imidazole + H(+) = 5-amino-1-(5-phospho-D-ribosyl)imidazole-4-carboxylate [RHEA:13193]

Sub-pathway: 5-amino-1-(5-phospho-D-ribosyl)imidazole-4-carboxamide from 5-amino-1-(5-phospho-D-ribosyl)imidazole-4-carboxylate
Step 1 of 2: phosphoribosylaminoimidazolesuccinocarboxamide synthase (EC 6.3.2.6). Genes: purC (MAXJ12_14835, H0HS29)
  5-amino-1-(5-phospho-D-ribosyl)imidazole-4-carboxylate + L-aspartate + ATP = (2S)-2-[5-amino-1-(5-phospho-beta-D-ribosyl)imidazole-4-carboxamido]succinate + ADP + phosphate + 2 H(+) [RHEA:22628]
Step 2 of 2: adenylosuccinate lyase (EC 4.3.2.2). Genes: MAXJ12_14805 (H0HS23)
  N(6)-(1,2-dicarboxyethyl)-AMP = fumarate + AMP [RHEA:16853]
  (2S)-2-[5-amino-1-(5-phospho-beta-D-ribosyl)imidazole-4-carboxamido]succinate = 5-amino-1-(5-phospho-beta-D-ribosyl)imidazole-4-carboxamide + fumarate [RHEA:23920]

Sub-pathway: formate from 10-formyl-5,6,7,8-tetrahydrofolate
Step 1 of 1: formyltetrahydrofolate deformylase (EC 3.5.1.10). Genes: purU (MAXJ12_11307, H0HQ31)
  (6R)-10-formyltetrahydrofolate + H2O = (6S)-5,6,7,8-tetrahydrofolate + formate + H(+) [RHEA:19833]
